Clusters of the STRING functional association network
Organism: Oryza punctata

Mixed, incl. Transcription factor PRE, and MORF/ORRM1/DAG-like: A0A0E0JQH4, A0A0E0K9C7, A0A0E0KKH8, A0A0E0L741, A0A0E0L8J5, A0A0E0M9G5, A0A0E0MPY1
MAPK cascade, and Ethylene-responsive protein kinase Le-CTR1: A0A0E0JH84, A0A0E0JJF2, A0A0E0JL13, A0A0E0JMV7, A0A0E0JVI0, A0A0E0K0U7, A0A0E0K139, A0A0E0K3W4, A0A0E0K5Q2, A0A0E0K631, A0A0E0KAR5, A0A0E0KI77, A0A0E0KQX0, A0A0E0L5T5, A0A0E0L7U8, A0A0E0L820, A0A0E0L8U6, A0A0E0LBK5, A0A0E0LF67, A0A0E0LH12, A0A0E0LRE7, A0A0E0M0S4, A0A0E0M4N5, A0A0E0M573, A0A0E0M5E9, A0A0E0MA39, A0A0E0MDP0, A0A0E0MEN3, A0A0E0MMI6
Mostly uncharacterized, incl. Protein of unknown function (DUF642), and Non-specific lipid-transfer protein type 2: A0A0E0JEG0, A0A0E0JK62, A0A0E0JMP8, A0A0E0JZ25, A0A0E0K7J5, A0A0E0KGK2, A0A0E0KS99, A0A0E0KSA2, A0A0E0KUW4, A0A0E0LB97, A0A0E0LNK2, A0A0E0LSY4, A0A0E0MAH0, A0A0E0MH04, A0A0E0MIU3, A0A0E0MMX6
MAP2K and MAPK activation, and MAPK cascade: A0A0E0JH84, A0A0E0JJF2, A0A0E0JL13, A0A0E0K0U7, A0A0E0K139, A0A0E0K3W4, A0A0E0K5Q2, A0A0E0K631, A0A0E0KAR5, A0A0E0KI77, A0A0E0KQX0, A0A0E0L5T5, A0A0E0L7U8, A0A0E0L820, A0A0E0L8U6, A0A0E0LRE7, A0A0E0M0S4, A0A0E0M4N5, A0A0E0M5E9, A0A0E0MA39, A0A0E0MDP0, A0A0E0MEN3, A0A0E0MMI6
Mostly uncharacterized, incl. Non-specific lipid-transfer protein type 2, and Protein of unknown function (DUF642): A0A0E0JEG0, A0A0E0JMP8, A0A0E0JZ25, A0A0E0K7J5, A0A0E0KGK2, A0A0E0KSA2, A0A0E0KUW4, A0A0E0LB97, A0A0E0LNK2, A0A0E0MAH0, A0A0E0MMX6
Mixed, incl. Repressor, and Hydrophobic seed protein domain: A0A0E0JEG0, A0A0E0JZ25, A0A0E0K7J5, A0A0E0KGK2, A0A0E0LB97, A0A0E0MMX6
Signal transduction by L1, and MAP kinase activity: A0A0E0JJF2, A0A0E0K139, A0A0E0K3W4, A0A0E0K5Q2, A0A0E0K631, A0A0E0L5T5, A0A0E0L7U8, A0A0E0L820, A0A0E0L8U6, A0A0E0LRE7, A0A0E0M0S4, A0A0E0MA39
Mixed, incl. Protein of unknown function (DUF642), and Plant protein of unknown function: A0A0E0JK62, A0A0E0KS99, A0A0E0LSY4, A0A0E0MH04, A0A0E0MIU3
Meiotic cytokinesis, and MAP kinase activity: A0A0E0JJF2, A0A0E0K5Q2, A0A0E0L7U8, A0A0E0L820, A0A0E0LRE7, A0A0E0MA39
Mixed, incl. Transcription factor IBH1-like, bHLH domain, and Transcription factor PRE: A0A0E0JK68, A0A0E0K3R4, A0A0E0KCW2, A0A0E0KE83, A0A0E0KLN7, A0A0E0KSA0, A0A0E0KTP2, A0A0E0KVU9, A0A0E0M9G4, A0A0E0MFJ6
Mixed, incl. Non-specific lipid-transfer protein type 2, and FCS-Like Zinc finger 1/2/3: A0A0E0JK68, A0A0E0K3R4, A0A0E0KE83, A0A0E0M9G4, A0A0E0MFJ6
Mixed, incl. Transcription factor IBH1-like, bHLH domain, and Transcription factor PRE: A0A0E0KCW2, A0A0E0KLN7, A0A0E0KSA0, A0A0E0KTP2, A0A0E0KVU9
Mixed, incl. Abscisic acid homeostasis, and IRK-interacting protein-like: A0A0E0JST3, A0A0E0L2C7, A0A0E0LM84, A0A0E0LWP9, A0A0E0M107, A0A0E0M4B5
Mixed, incl. Hydrophobic seed protein domain, and MORF/ORRM1/DAG-like: A0A0E0JHI8, A0A0E0JIU7, A0A0E0JPV8, A0A0E0K7J3, A0A0E0KM22, A0A0E0KNJ5, A0A0E0KSH8, A0A0E0KX74, A0A0E0KXV0, A0A0E0LAY8, A0A0E0LG88, A0A0E0LTS7, A0A0E0LYK4, A0A0E0LZJ6, A0A0E0LZJ7, A0A0E0M4B7, A0A0E0M6S3, A0A0E0MAH6
Mostly uncharacterized, incl. MORF/ORRM1/DAG-like, and Protein of unknown function (DUF740): A0A0E0JHI8, A0A0E0JPV8, A0A0E0K7J3, A0A0E0KM22, A0A0E0KX74, A0A0E0KXV0, A0A0E0LG88, A0A0E0LYK4, A0A0E0LZJ6, A0A0E0M4B7, A0A0E0MAH6
Mixed, incl. MORF/ORRM1/DAG-like, and Protein of unknown function (DUF740): A0A0E0JPV8, A0A0E0KM22, A0A0E0KX74, A0A0E0KXV0, A0A0E0LYK4
Mixed, incl. WEB family, and Hydrophobic seed protein domain: A0A0E0JIU7, A0A0E0KNJ5, A0A0E0KSH8, A0A0E0LAY8, A0A0E0LTS7, A0A0E0LZJ7, A0A0E0M6S3
Mostly uncharacterized, incl. Transcription factor IBH1-like, bHLH domain, and Protein ROH1-like: A0A0E0JG92, A0A0E0JM49, A0A0E0KVX0, A0A0E0KX48, A0A0E0L9P9, A0A0E0LQD8, A0A0E0LV21, A0A0E0M3M4, A0A0E0M7H1, A0A0E0M9W3, A0A0E0MAI2, A0A0E0MKH6, A0A0E0MLA0, A0A0E0MMD7, A0A0E0MP95
Mixed, incl. Protein ROH1-like, and C1 domain: A0A0E0JM49, A0A0E0KX48, A0A0E0LQD8, A0A0E0M3M4, A0A0E0M9W3, A0A0E0MAI2, A0A0E0MLA0, A0A0E0MP95
Signal transduction by L1, and MAP kinase kinase kinase activity: A0A0E0K139, A0A0E0K3W4, A0A0E0K631, A0A0E0L5T5, A0A0E0L8U6, A0A0E0M0S4
Mixed, incl. Transcription factor IBH1-like, bHLH domain, and Transcription factor PRE: A0A0E0JG92, A0A0E0L9P9, A0A0E0LV21, A0A0E0M7H1, A0A0E0MMD7
Mixed, incl. Xylanase inhibitor I-like, and rRNA (uridine-N3-)-methyltransferase activity: A0A0E0JEH9, A0A0E0K1N1, A0A0E0L2C9, A0A0E0MAI6, A0A0E0MME1
Mixed, incl. Xylanase inhibitor I-like, and Non-specific lipid-transfer protein type 2: A0A0E0K2Y5, A0A0E0K7R5, A0A0E0LWJ9, A0A0E0M1G7, A0A0E0MBQ5
Mostly uncharacterized, incl. Plant protein of unknown function, and Protein BIC: A0A0E0JDM8, A0A0E0JEI7, A0A0E0JGD9, A0A0E0JGE0, A0A0E0JHH9, A0A0E0JK72, A0A0E0JMP9, A0A0E0JQQ0, A0A0E0JSI9, A0A0E0JTF4, A0A0E0JY17, A0A0E0JY68, A0A0E0JYJ4, A0A0E0K0J3, A0A0E0K0M2, A0A0E0K0U0, A0A0E0K100, A0A0E0K1N3, A0A0E0K1X0, A0A0E0K388, A0A0E0K8I9, A0A0E0KEZ4, A0A0E0KJQ1, A0A0E0KQA3, A0A0E0KTP4, A0A0E0KZ74, A0A0E0L1R1, A0A0E0L8E1, A0A0E0LB84, A0A0E0LER5, A0A0E0LHD3, A0A0E0LL76, A0A0E0LQB1, A0A0E0LTG4, A0A0E0LVV7, A0A0E0LWK8, A0A0E0LYY5, A0A0E0LZ36, A0A0E0LZI7, A0A0E0LZJ4, A0A0E0LZK1, A0A0E0M2V2, A0A0E0M636, A0A0E0M640, A0A0E0M641, A0A0E0M7H8, A0A0E0M7X5, A0A0E0MAH9, A0A0E0MFD3, A0A0E0MFM9
Mostly uncharacterized, incl. Plant protein of unknown function, and Protein BIC: A0A0E0JDM8, A0A0E0JEI7, A0A0E0JGD9, A0A0E0JGE0, A0A0E0JHH9, A0A0E0JK72, A0A0E0JMP9, A0A0E0JQQ0, A0A0E0JSI9, A0A0E0JY17, A0A0E0JY68, A0A0E0JYJ4, A0A0E0K0J3, A0A0E0K0M2, A0A0E0K0U0, A0A0E0K100, A0A0E0K1N3, A0A0E0K388, A0A0E0K8I9, A0A0E0KJQ1, A0A0E0KQA3, A0A0E0KTP4, A0A0E0L1R1, A0A0E0L8E1, A0A0E0LB84, A0A0E0LER5, A0A0E0LHD3, A0A0E0LL76, A0A0E0LQB1, A0A0E0LTG4, A0A0E0LWK8, A0A0E0LYY5, A0A0E0LZ36, A0A0E0LZI7, A0A0E0LZJ4, A0A0E0LZK1, A0A0E0M2V2, A0A0E0M636, A0A0E0M640, A0A0E0M641, A0A0E0M7H8, A0A0E0M7X5, A0A0E0MAH9, A0A0E0MFM9
Mostly uncharacterized, incl. Protein BIC, and Heavy metal-associated isoprenylated plant protein 47: A0A0E0JDM8, A0A0E0JEI7, A0A0E0JGD9, A0A0E0JGE0, A0A0E0JK72, A0A0E0JMP9, A0A0E0JSI9, A0A0E0K0M2, A0A0E0K1N3, A0A0E0KJQ1, A0A0E0KQA3, A0A0E0KTP4, A0A0E0LB84, A0A0E0LER5, A0A0E0LL76, A0A0E0LQB1, A0A0E0LWK8, A0A0E0LZ36, A0A0E0LZI7, A0A0E0LZJ4, A0A0E0LZK1, A0A0E0M2V2, A0A0E0M640, A0A0E0M641, A0A0E0M7X5, A0A0E0MAH9
Mostly uncharacterized, incl. Heavy metal-associated isoprenylated plant protein 47, and Protein BIC: A0A0E0JDM8, A0A0E0JGD9, A0A0E0JK72, A0A0E0JMP9, A0A0E0JSI9, A0A0E0K1N3, A0A0E0KJQ1, A0A0E0KQA3, A0A0E0KTP4, A0A0E0LB84, A0A0E0LER5, A0A0E0LL76, A0A0E0LQB1, A0A0E0LWK8, A0A0E0LZ36, A0A0E0LZI7, A0A0E0LZJ4, A0A0E0M2V2, A0A0E0M640, A0A0E0MAH9
Mixed, incl. Heavy metal-associated isoprenylated plant protein 47, and Protein BIC: A0A0E0JGD9, A0A0E0JK72, A0A0E0JMP9, A0A0E0K1N3, A0A0E0KJQ1, A0A0E0KQA3, A0A0E0KTP4, A0A0E0LER5, A0A0E0LL76, A0A0E0LWK8, A0A0E0LZ36, A0A0E0LZI7, A0A0E0M2V2, A0A0E0M640, A0A0E0MAH9
Mixed, incl. Protein BIC, and Non-specific lipid-transfer protein type 2: A0A0E0JGD9, A0A0E0JMP9, A0A0E0KQA3, A0A0E0LZI7, A0A0E0M2V2
Mixed, incl. Heavy metal-associated isoprenylated plant protein 47, and Senescence regulator: A0A0E0JK72, A0A0E0KJQ1, A0A0E0KTP4, A0A0E0LL76, A0A0E0LZ36, A0A0E0M640
Mixed, incl. Protein of unknown function DUF1666, and Protein FERTILITY RESTORER RF2-like: A0A0E0JDM8, A0A0E0JSI9, A0A0E0LB84, A0A0E0LQB1, A0A0E0LZJ4
Mixed, incl. Protein BIC, and Protein of unknown function DUF688: A0A0E0JEI7, A0A0E0JGE0, A0A0E0K0M2, A0A0E0LZK1, A0A0E0M641, A0A0E0M7X5
Mostly uncharacterized, incl. DREPP family, and Protein PHOX1-4: A0A0E0JHH9, A0A0E0JQQ0, A0A0E0JY17, A0A0E0JY68, A0A0E0JYJ4, A0A0E0K0J3, A0A0E0K0U0, A0A0E0K100, A0A0E0K388, A0A0E0K8I9, A0A0E0L1R1, A0A0E0L8E1, A0A0E0LHD3, A0A0E0LTG4, A0A0E0LYY5, A0A0E0M636, A0A0E0M7H8, A0A0E0MFM9
Mostly uncharacterized, incl. DREPP family, and Plastid division protein PDV1/PDV2: A0A0E0JHH9, A0A0E0JY17, A0A0E0JY68, A0A0E0JYJ4, A0A0E0K0J3, A0A0E0K0U0, A0A0E0K100, A0A0E0K8I9, A0A0E0L1R1, A0A0E0LHD3, A0A0E0M636, A0A0E0MFM9
Mixed, incl. DREPP family, and Specification of plant organ number: A0A0E0JY17, A0A0E0JYJ4, A0A0E0K0U0, A0A0E0K100, A0A0E0LHD3, A0A0E0MFM9
Mixed, incl. FCS-Like Zinc finger 10/11, and CRIB domain-containing protein RIC2/4: A0A0E0K1X0, A0A0E0KEZ4, A0A0E0KZ74, A0A0E0LVV7, A0A0E0MFD3
MAP2K and MAPK activation, and MAP kinase kinase kinase activity: A0A0E0JH84, A0A0E0JL13, A0A0E0K0U7, A0A0E0KAR5, A0A0E0KI77, A0A0E0KQX0, A0A0E0MDP0, A0A0E0MEN3
Mostly uncharacterized, incl. PADRE domain, and Protein FERTILITY RESTORER RF2-like: A0A0E0JFN1, A0A0E0JG16, A0A0E0JG59, A0A0E0JQE3, A0A0E0JQR2, A0A0E0JVN3, A0A0E0JVY3, A0A0E0JWB4, A0A0E0JWQ1, A0A0E0JWQ4, A0A0E0JYA6, A0A0E0JYD0, A0A0E0K050, A0A0E0K550, A0A0E0K5C7, A0A0E0K8K1, A0A0E0K8N9, A0A0E0K904, A0A0E0K9X3, A0A0E0KA01, A0A0E0KCP8, A0A0E0KDU7, A0A0E0KIA6, A0A0E0KIH1, A0A0E0KIU5, A0A0E0KJC4, A0A0E0KJH1, A0A0E0KLJ0, A0A0E0KQ66, A0A0E0KRU8, A0A0E0KUI4, A0A0E0KUN4, A0A0E0L0P1, A0A0E0L160, A0A0E0L196, A0A0E0L1E6, A0A0E0L381, A0A0E0L3S4, A0A0E0L3Y6, A0A0E0L9K5, A0A0E0LD26, A0A0E0LEM0, A0A0E0LIA9, A0A0E0LKG8, A0A0E0LNF6, A0A0E0LPB1, A0A0E0LX68, A0A0E0M165, A0A0E0M1F1, A0A0E0M217, A0A0E0M410, A0A0E0M9J5, A0A0E0MA79, A0A0E0MAK2, A0A0E0MCT7, A0A0E0MJU7, A0A0E0MK00
Mostly uncharacterized, incl. Protein FERTILITY RESTORER RF2-like, and Protein ROH1-like: A0A0E0JFN1, A0A0E0JG16, A0A0E0JG59, A0A0E0JQE3, A0A0E0JQR2, A0A0E0JVN3, A0A0E0JVY3, A0A0E0JWB4, A0A0E0JYD0, A0A0E0K904, A0A0E0KA01, A0A0E0KIA6, A0A0E0KIH1, A0A0E0KIU5, A0A0E0KRU8, A0A0E0KUN4, A0A0E0L0P1, A0A0E0L196, A0A0E0L3Y6, A0A0E0L9K5, A0A0E0LEM0, A0A0E0LKG8, A0A0E0LPB1, A0A0E0LX68, A0A0E0M1F1, A0A0E0M9J5, A0A0E0MA79, A0A0E0MAK2, A0A0E0MCT7, A0A0E0MJU7, A0A0E0MK00
Mostly uncharacterized, incl. Protein FERTILITY RESTORER RF2-like, and Protein ROH1-like: A0A0E0JFN1, A0A0E0JG16, A0A0E0JG59, A0A0E0JQE3, A0A0E0JQR2, A0A0E0JVN3, A0A0E0JVY3, A0A0E0JWB4, A0A0E0JYD0, A0A0E0K904, A0A0E0KA01, A0A0E0KIA6, A0A0E0KIU5, A0A0E0KRU8, A0A0E0L0P1, A0A0E0L3Y6, A0A0E0L9K5, A0A0E0LEM0, A0A0E0LKG8, A0A0E0LPB1, A0A0E0LX68, A0A0E0M9J5, A0A0E0MA79, A0A0E0MCT7, A0A0E0MJU7, A0A0E0MK00
